Organism: Durio zibethinus
Source: MapMan bin assignment (PLAZA 5.0)

Genes assigned to this bin (2):
- Duzib133G1121
- Duzib138G0341

MapMan bin: Cell cycle organisation > DNA replication > preinitiation > helicase auxiliary factor (CDT1)
Identifier: 13.2.1.3
Parent bin: Cell cycle organisation > DNA replication > preinitiation
